# LOC107824607 targets

Organism: Nicotiana tabacum
Source: PlantRegMap

Genes with the motif in their promoter (1239):
LOC107809518, LOC107765947, LOC107793707, LOC107815543, LOC107826249, LOC107807599, LOC107781280, LOC107760602, LOC107804664, LOC107778456, LOC107818900, LOC107796459, LOC107788944, LOC107770458, LOC107799687, LOC107812554, LOC107807735, LOC107802777, LOC107821882, LOC107781113, LOC107764316, LOC107762900, LOC107800496, LOC107809087, LOC107832769,
LOC107796707, LOC107802503, LOC107803780, LOC107815058, LOC107775917, LOC107799492, LOC107815566, LOC107829450, LOC107798442, LOC107804571, LOC107799499, LOC107765625, LOC107789546, LOC107762225, LOC107773621, LOC107814434, LOC107797259, LOC107820000, LOC107810595, LOC107809354, LOC107799647, LOC107812206, LOC107776432, LOC107773359, LOC107800660,
LOC107761331, LOC107832502, LOC107828642, LOC107782630, LOC107776604, LOC107760667, LOC107823606, LOC107813943, LOC107807587, LOC107764955, LOC107785781, LOC107795826, LOC107782797, LOC107767168, LOC107805094, LOC107821087, LOC107824228, LOC107777618, LOC107830631, LOC107794926, LOC107818894, LOC107803041, LOC107814531, LOC107796581, LOC107797801,
LOC107814768, LOC107832790, LOC107814756, LOC107822872, LOC107821337, LOC107823244, LOC107814099, LOC107792347, LOC107800167, LOC107829453, LOC107825704, LOC107796433, LOC107762719, LOC107762919, LOC107824095, LOC107789135, LOC107797646, LOC107791007, LOC107807793, LOC107818638, LOC107793705, LOC107787369, LOC107775883, LOC107831112, LOC107816888,
LOC107819437, LOC107788876, LOC107830643, LOC107830498, LOC107827085, LOC107787305, LOC107769814, LOC107795414, LOC107770789, LOC107759435, LOC107794868, LOC107777424, LOC107814418, orf158, LOC107794964, LOC107828727, LOC107828951, LOC107816499, LOC107787370, LOC107817347, LOC107790250, LOC107828706, LOC107794735, LOC107782568, LOC107822328,
LOC107764029, LOC107817349, LOC107801348, LOC107810533, LOC107799513, LOC107771011, LOC107772823, LOC107768662, LOC107806962, LOC107828710, LOC107792072, LOC107829710, LOC107820174, LOC107799825, LOC107782023, LOC107799023, LOC107816356, LOC107764083, LOC107809124, LOC107766483, LOC107777601, LOC107767927, LOC107801051, LOC107795603, LOC107795690,
LOC107803987, LOC107829470, LOC107819932, LOC107766227, LOC107774596, LOC107776425, atpH, LOC107819875, LOC107760994, LOC107792928, LOC107815179, LOC107780786, LOC107783225, LOC107769188, LOC107776929, LOC107803883, LOC107816941, LOC107798091, LOC107823999, LOC107822402, LOC107813196, LOC107793659, LOC107824455, LOC107826205, LOC107784106,
LOC107787505, LOC107807508, LOC107831711, LOC107830231, LOC107775581, LOC107779897, LOC107827745, LOC107759127, LOC107777036, LOC107801212, LOC107829481, LOC107785342, LOC107792027, LOC107815037, LOC107790799, LOC107806858, LOC107760995, LOC107771197, LOC107768246, LOC107782450, LOC107769395, LOC107799577, LOC107828514, LOC107809226, LOC107793419,
LOC107802004, LOC107790881, LOC107822024, LOC107768666, LOC107774493, LOC107764008, LOC107807631, LOC107794241, LOC107829064, LOC107761505, LOC107793074, LOC107816672, LOC107817874, LOC107762433, LOC107779988, LOC107795852, LOC107806338, LOC107796801, LOC107777900, LOC107760351, LOC107769754, LOC107775364, LOC107795076, LOC107770249, LOC107776823,
LOC107812785, LOC107797010, LOC107813954, LOC107821024, LOC107798367, LOC107822293, LOC107789831, LOC107799582, LOC107810420, LOC107815341, orf122b, LOC107810604, LOC107801523, LOC107818010, LOC107772194, LOC107763346, LOC107780255, LOC107824061, LOC107818461, LOC107778260, LOC107759307, LOC107777591, TRNAS-UGA, LOC107778524, LOC107818325,
LOC107794867, LOC107822849, LOC107809785, LOC107828507, LOC107766006, LOC107814685, LOC107796172, LOC107807247, LOC107831704, LOC107784193, LOC107770103, LOC107825182, LOC107801978, LOC107789610, LOC107784815, LOC107817783, LOC107820759, LOC107789911, LOC107766745, LOC107767457, LOC107766466, LOC107825291, TRNAP-CGG, LOC107779995, LOC107806839,
LOC107789093, LOC107792867, LOC107790165, LOC107828122, LOC107828853, LOC107762294, LOC107822565, LOC107774704, LOC107792351, LOC107787933, LOC107799530, LOC107784775, LOC107775087, LOC107759442, LOC107764446, LOC107817072, LOC107775573, LOC107822658, LOC107795808, LOC107814022, LOC107812696, LOC107786620, LOC107816907, LOC107829841, LOC107766103,
LOC107814923, LOC107832226, LOC107819984, LOC107762094, LOC107813168, LOC107830671, LOC107770629, LOC107794731, LOC107814062, LOC107818833, LOC107758905, LOC107769592, LOC107774317, LOC107768146, LOC107810026, LOC107776268, LOC107831529, LOC107794379, LOC107829624, LOC107791662, LOC107785575, LOC107763953, LOC107789173, LOC107770438, LOC107824591,
LOC107782110, LOC107793396, LOC107796023, LOC107807166, LOC107814847, LOC107774213, LOC107764094, LOC107763164, LOC107783366, LOC107802132, LOC107794242, LOC107764856, LOC107786963, LOC107791260, LOC107819410, LOC107828613, LOC107795927, LOC107775727, LOC107824399, LOC107784939, LOC107769455, LOC107831963, LOC107809457, LOC107782222, LOC107799478,
LOC107777809, LOC107772711, LOC107787538, LOC107832103, LOC107759077, LOC107773735, LOC107792403, LOC107769198, LOC107781043, LOC107829348, LOC107812104, LOC107805207, LOC107767974, LOC107802272, LOC107761822, TRNAL-UAA, LOC107801809, LOC107772506, LOC107769300, LOC107760306, LOC107794955, LOC107805141, LOC107763761, LOC107793503, TRNAR-ACG,
LOC107823805, LOC107816348, LOC107776104, LOC107763656, LOC107766295, LOC107763063, LOC107790450, LOC107765686, LOC107771356, LOC107800083, LOC107820215, LOC107812092, LOC107830451, LOC107793601, LOC107813970, LOC107797780, LOC107765263, LOC107832211, LOC107797578, LOC107825849, LOC107822737, LOC107765189, LOC107768277, LOC107821781, LOC107816346,
LOC107806748, LOC107820871, LOC107761028, LOC107785231, LOC107830133, LOC107810075, LOC107763704, LOC107783948, LOC107817444, LOC107797080, LOC107766891, LOC107826473, LOC107784584, LOC107784397, LOC107829930, LOC107768797, LOC107798945, LOC107805428, LOC107827032, LOC107791240, LOC107799902, LOC107831313, LOC107759402, LOC107809889, LOC107811924,
LOC107812341, LOC107782778, LOC107831157, LOC107815628, LOC107802502, LOC107817872, LOC107815351, LOC107798501, LOC107795135, LOC107800333, LOC107825117, LOC107808636, LOC107773773, LOC107809633, LOC107796225, LOC107777244, LOC107769382, LOC107803885, LOC107761787, LOC107783535, LOC107765348, LOC107765261, LOC107824029, LOC107799248, LOC107801875,
LOC107776883, LOC107787865, LOC107778847, LOC107770716, LOC107812194, LOC107828501, LOC107802799, LOC107778677, LOC107780532, LOC107769896, LOC107779061, LOC107795452, LOC107811195, LOC107808171, LOC107814629, LOC107771714, LOC107817083, LOC107806994, LOC107776019, LOC107806102, LOC107804532, LOC107780509, trnR, LOC107800047, LOC107829233,
LOC107775293, LOC107811579, LOC107760263, LOC107798392, LOC107767080, LOC107793886, LOC107821880, LOC107830874, LOC107787197, LOC107766088, LOC107802201, LOC107831358, LOC107814607, LOC107800434, LOC107810783, LOC107783815, LOC107801661, LOC107819297, LOC107820455, LOC107800528, LOC107790981, LOC107777078, LOC107812057, LOC107762569, LOC107818954,
LOC107823590, LOC107760829, LOC107808000, LOC107822697, LOC107781584, LOC107799736, LOC107769068, LOC107812013, LOC107795268, LOC107785010, LOC107781813, LOC107825140, LOC107764873, LOC107811641, LOC107776316, LOC107830312, LOC107791281, LOC107763730, LOC107808677, LOC107798412, LOC107808088, LOC107762521, LOC107783224, LOC107817188, LOC107776594,
LOC107778958, LOC107828628, LOC107779737, LOC107791903, LOC107826254, LOC107797627, LOC107821342, LOC107777009, LOC107827448, LOC107816958, LOC107830355, LOC107828489, LOC107823181, LOC107790616, LOC107788575, LOC107806450, LOC107796675, LOC107798607, LOC107762686, LOC107814965, LOC107776653, LOC107803795, LOC107783943, LOC107802149, LOC107821420,
LOC107829649, LOC107794787, LOC107803786, LOC107820018, LOC107769367, LOC107769546, LOC107796562, LOC107763677, LOC107821708, LOC107796817, LOC107822744, LOC107806776, LOC107781434, LOC107773944, LOC107819180, LOC107817536, LOC107788200, LOC107788984, LOC107794082, NitaCp025, LOC107764378, LOC107771455, LOC107759487, LOC107763898, LOC107816548,
LOC107804308, LOC107773782, LOC107782728, LOC107817011, LOC107802766, LOC107780999, LOC107777303, LOC107808038, LOC107823572, LOC107766761, LOC107827710, LOC107831403, LOC107764928, LOC107796465, LOC107799378, LOC107763743, LOC107784898, LOC107830992, LOC107773915, LOC107771426, LOC107816439, LOC107820580, LOC107791723, LOC107813581, LOC107766597,
LOC107796292, LOC107831944, LOC107828263, LOC107787023, LOC107810775, LOC107813925, LOC107831242, LOC107829244, LOC107797687, LOC107782256, LOC107786867, LOC107763242, LOC107814512, LOC107800744, LOC107777854, LOC107790753, LOC107802029, LOC107780196, LOC107778501, LOC107809507, LOC107772480, LOC107821015, LOC107821258, LOC107788345, LOC107774811,
LOC107814726, LOC107789544, LOC107830540, LOC107824740, LOC107791889, LOC107799868, LOC107821953, LOC107832484, LOC107829194, LOC107806665, TRNAT-UGU, LOC107803891, LOC107802314, LOC107818460, LOC107784611, LOC107816799, LOC107822325, TRNAI-AAU, LOC107779753, LOC107759999, LOC107780388, LOC107825374, LOC107763945, LOC107826796, LOC107780557,
LOC107761057, LOC107824603, LOC107805903, LOC107829941, LOC107766670, LOC107782773, LOC107771152, LOC107795870, LOC107820244, LOC107818556, LOC107779564, LOC107808519, LOC107771359, LOC107818419, LOC107768580, LOC107799515, LOC107811945, LOC107778796, LOC107806434, LOC107813889, LOC107820287, LOC107787092, LOC107819244, LOC107775089, LOC107809708,
LOC107782028, LOC107761500, LOC107780390, LOC107818017, LOC107810786, LOC107779834, LOC107809949, LOC107785602, LOC107787874, TRNAF-GAA, LOC107828669, LOC107797969, LOC107775124, LOC107827847, LOC107826162, LOC107823792, LOC107808748, LOC107819713, LOC107793982, LOC107793544, LOC107797537, LOC107773909, LOC107817324, LOC107829189, LOC107770287,
LOC107765862, LOC107762718, LOC107804268, LOC107825874, LOC107765346, LOC107767746, LOC107763390, LOC107781153, LOC107808853, LOC107776841, LOC107788912, LOC107807204, LOC107783772, LOC107794058, LOC107817265, LOC107775915, LOC107787125, LOC107761013, LOC107799329, LOC107785306, LOC107821091, LOC107766700, LOC107822016, LOC107792297, LOC107817258,
LOC107822958, LOC107773174, LOC107808907, LOC107771009, LOC107802793, LOC107814426, LOC107787546, LOC107812668, LOC107809711, LOC107811846, LOC107825388, LOC107792260, LOC107774445, LOC107806464, LOC107763420, LOC107804342, LOC107804733, LOC107764365, LOC107788056, LOC107801096, LOC107783077, LOC107784395, LOC107813530, LOC107781444, LOC107806813,
LOC107771096, LOC107762585, LOC107814725, LOC107819316, LOC107763322, LOC107786122, LOC107779558, LOC107793671, LOC107792479, LOC107771573, LOC107815423, LOC107806180, LOC107783869, LOC107824546, LOC107817766, LOC107761075, LOC107818560, LOC107790398, LOC107772170, LOC107776086, LOC107814625, LOC107770630, LOC107776942, LOC107781573, LOC107807641,
LOC107769321, LOC107794006, LOC107792195, LOC107791166, LOC107786807, LOC107788475, LOC107824069, LOC107805665, LOC107775093, LOC107798647, LOC107792079, LOC107779685, LOC107768147, LOC107778701, LOC107760084, LOC107832181, LOC107790511, LOC107829518, LOC107770697, LOC107822403, LOC107816670, LOC107797562, LOC107774108, LOC107816817, LOC107768141,
LOC107765351, LOC107816471, LOC107788498, LOC107799916, LOC107831146, LOC107801083, LOC107764704, LOC107759129, atp1, LOC107785573, LOC107797466, LOC107824995, LOC107777622, LOC107821062, LOC107768506, LOC107824332, LOC107761566, LOC107804118, LOC107820096, LOC107779980, LOC107786682, LOC107795481, LOC107776388, LOC107771480, LOC107831455,
LOC107774035, LOC107825253, LOC107783280, LOC107771446, LOC107780005, LOC107771820, LOC107775659, LOC107760191, LOC107799998, LOC107807964, LOC107805231, LOC107827868, LOC107780622, LOC107796779, LOC107821485, LOC107817490, LOC107763790, LOC107816294, LOC107789657, LOC107767378, LOC107804585, LOC107794584, LOC107770653, LOC107759711, LOC107780190,
LOC107763861, LOC107781957, LOC107773790, LOC107759504, LOC107790880, LOC107829343, LOC107828112, LOC107818113, LOC107762653, LOC107803414, LOC107769141, LOC107766519, LOC107761578, LOC107790519, LOC107778139, LOC107808453, LOC107766102, LOC107829107, LOC107786450, LOC107765741, LOC107827724, LOC107796937, LOC107779856, LOC107770118, LOC107769551,
LOC107811142, LOC107803292, LOC107775724, LOC107795480, LOC107807336, LOC107822859, LOC107783032, LOC107767388, LOC107828655, LOC107761667, LOC107775921, LOC107796741, LOC107786271, LOC107782629, LOC107789047, LOC107792465, LOC107762673, LOC107781170, LOC107792148, LOC107813894, LOC107761669, LOC107770353, LOC107759934, LOC107770477, LOC107789875,
LOC107787997, LOC107779859, LOC107817825, LOC107777493, LOC107802907, LOC107763806, LOC107813349, LOC107826384, LOC107771068, LOC107783175, LOC107793008, LOC107768548, LOC107797782, LOC107793663, LOC107821543, LOC107827262, LOC107830167, LOC107829711, LOC107798145, LOC107796564, LOC107814993, LOC107761944, LOC107813660, LOC107831750, LOC107790358,
LOC107832761, LOC107782109, LOC107775992, LOC107770659, LOC107766471, LOC107765645, LOC107783676, LOC107807920, LOC107822597, LOC107811501, LOC107831307, LOC107781710, LOC107761391, LOC107797172, LOC107764669, LOC107786446, LOC107797297, LOC107764526, LOC107787693, LOC107771542, LOC107826285, LOC107827362, LOC107830454, LOC107760109, LOC107790114,
LOC107764067, LOC107761470, LOC107796327, LOC107785470, LOC107800478, LOC107776473, LOC107808609, LOC107794512, LOC107760545, LOC107769439, LOC107823996, LOC107762568, LOC107781213, LOC107767940, LOC107823964, LOC107780076, LOC107825656, LOC107777852, LOC107823628, LOC107764858, LOC107770191, LOC107809885, LOC107806967, LOC107804152, LOC107782616,
LOC107821604, LOC107801949, LOC107770172, LOC107809698, LOC107825463, LOC107802280, LOC107826315, LOC107811868, LOC107808917, LOC107809220, LOC107794499, LOC107787946, LOC107765153, LOC107799714, LOC107823371, LOC107768424, LOC107801806, LOC107827971, LOC107830884, LOC107792149, LOC107809119, LOC107803862, LOC107818849, LOC107801992, LOC107821188,
LOC107780558, LOC107795979, LOC107825641, LOC107795375, LOC107801522, LOC107801543, LOC107796793, LOC107771638, LOC107805297, LOC107802637, LOC107817807, LOC107811829, LOC107792293, LOC107819393, LOC107768781, LOC107806331, LOC107823541, LOC107773614, LOC107803702, LOC107818295, LOC107829818, LOC107824752, LOC107777808, LOC107820442, LOC107826982,
LOC107788653, LOC107785965, LOC107822111, LOC107789074, LOC107774392, LOC107780227, LOC107806457, LOC107769670, LOC107821229, trnT, LOC107788853, LOC107827673, LOC107786519, LOC107800763, LOC107798760, LOC107801280, LOC107787006, LOC107794131, LOC107818988, LOC107827031, LOC107818950, LOC107794940, LOC107794097, LOC107793171, LOC107796765,
LOC107759923, LOC107762794, LOC107783407, LOC107828156, LOC107830319, LOC107818054, LOC107760303, LOC107790339, LOC107797058, LOC107793021, LOC107825274, LOC107763547, LOC107761740, LOC107799440, LOC107782280, LOC107772485, LOC107774965, LOC107813596, LOC107796671, LOC107813750, LOC107807592, TRNAN-GUU, LOC107807301, LOC107826161, LOC107810456,
LOC107811083, LOC107790714, LOC107769138, LOC107775188, LOC107806920, LOC107818394, LOC107771445, LOC107829682, LOC107818941, LOC107787548, LOC107792754, LOC107805303, LOC107787516, LOC107790479, LOC107794785, LOC107771387, LOC107769450, LOC107770605, LOC107821737, LOC107792946, LOC107827509, LOC107781609, LOC107816993, LOC107832673, LOC107771901,
LOC107827542, LOC107767545, LOC107828966, LOC107786245, LOC107759334, LOC107829551, LOC107828622, LOC107813118, LOC107802901, LOC107806768, LOC107780789, LOC107830492, LOC107769079, LOC107806679, LOC107815711, LOC107832344, LOC107798783, LOC107828882, LOC107821083, LOC107812524, LOC107825979, LOC107821282, LOC107790051, LOC107762351, LOC107825613,
LOC107811161, LOC107818121, LOC107787059, LOC107811506, LOC107781412, LOC107798056, LOC107810823, LOC107823750, LOC107823560, LOC107781953, LOC107799139, LOC107803713, LOC107778556, LOC107774729, LOC107787794, LOC107797281, LOC107760884, LOC107792147, LOC107814988, LOC107780784, LOC107814113, LOC107788531, LOC107817278, TRNAY-GUA, TRNAR-UCG,
LOC107810665, LOC107764642, TRNAK-UUU, LOC107788349, LOC107819695, LOC107811469, LOC107768841, LOC107806955, LOC107811642, LOC107797897, LOC107792742, LOC107816676, LOC107785428, LOC107830506, LOC107775844, LOC107806778, LOC107810193, LOC107822072, LOC107793034, LOC107766478, LOC107779600, LOC107765976, LOC107792107, LOC107801084, LOC107792863,
LOC107766918, LOC107778878, LOC107801663, LOC107781235, LOC107808916, LOC107826620, LOC107819236, LOC107782865, LOC107796477, LOC107777107, LOC107792808, LOC107799408, LOC107793243, LOC107793674, LOC107818768, LOC107816723, LOC107807848, LOC107817066, LOC107776955, LOC107785200, LOC107828932, LOC107816287, LOC107769866, LOC107819831, LOC107816399,
LOC107785251, LOC107828393, LOC107773484, LOC107762333, LOC107779402, LOC107774339, LOC107809751, LOC107816374, LOC107771880, LOC107759725, LOC107778810, LOC107804155, LOC107796600, LOC107790896, LOC107804193, LOC107799354, LOC107772030, LOC107824354, LOC107808929, LOC107823044, LOC107790625, LOC107769427, LOC107822415, LOC107787085, LOC107791052,
LOC107808442, LOC107783607, LOC107796291, LOC107796882, LOC107808039, LOC107774113, LOC107779484, LOC107772235, LOC107826800, LOC107828097, LOC107800162, LOC107759605, LOC107791162, LOC107771668
